Coenzyme metabolism > iron-sulfur cluster assembly machinery > plastidial SUF system > assembly phase > SUF-BCD scaffold complex
Helianthus annuus, MapMan bin assignment (PLAZA 5.0)

Identifier: 7.11.1.1.1
Parent bin: Coenzyme metabolism > iron-sulfur cluster assembly machinery > plastidial SUF system > assembly phase
Child terms with annotated genes: Coenzyme metabolism > iron-sulfur cluster assembly machinery > plastidial SUF system > assembly phase > SUF-BCD scaffold complex > component SUF-B (2); Coenzyme metabolism > iron-sulfur cluster assembly machinery > plastidial SUF system > assembly phase > SUF-BCD scaffold complex > component SUF-C (1); Coenzyme metabolism > iron-sulfur cluster assembly machinery > plastidial SUF system > assembly phase > SUF-BCD scaffold complex > component SUF-D (2)

Coenzyme metabolism > iron-sulfur cluster assembly machinery > plastidial SUF system > assembly phase > SUF-BCD scaffold complex > component SUF-B (2):
HanXRQChr01g0004241, HanXRQChr11g0323581

Coenzyme metabolism > iron-sulfur cluster assembly machinery > plastidial SUF system > assembly phase > SUF-BCD scaffold complex > component SUF-C (1):
- HanXRQChr08g0221681

Coenzyme metabolism > iron-sulfur cluster assembly machinery > plastidial SUF system > assembly phase > SUF-BCD scaffold complex > component SUF-D (2):
HanXRQChr17g0535731, HanXRQChr06g0167341
